Organism: Scedosporium apiospermum. Proteins placed by automatic annotation (unreviewed entries).

Sub-pathway: L-alpha-aminoadipate from 2-oxoglutarate
Step 1 of 5: homocitrate synthase (EC 2.3.3.14). Genes: SAPIO_CDS8181 (A0A084FZ27)
  acetyl-CoA + 2-oxoglutarate + H2O = (2R)-homocitrate + CoA + H(+) [RHEA:12929]
Step 3 of 5: homoaconitate hydratase (EC 4.2.1.36). Genes: SAPIO_CDS2954 (A0A084GBX1), SAPIO_CDS2378 (A0A084GCC9)
  (2R,3S)-homoisocitrate = cis-homoaconitate + H2O [RHEA:15485]

Sub-pathway: L-lysine from L-alpha-aminoadipate (fungal route)
Step 1 of 3: L-aminoadipate-semialdehyde dehydrogenase (EC 1.2.1.31); L-2-aminoadipate reductase (EC 1.2.1.95). Genes: SAPIO_CDS9122 (A0A084FYE1)
  (S)-2-amino-6-oxohexanoate + NADP(+) + H2O = L-2-aminoadipate + NADPH + 2 H(+) [RHEA:12304]
  (S)-2-amino-6-oxohexanoate + AMP + diphosphate + NADP(+) = L-2-aminoadipate + NADPH + ATP + H(+) [RHEA:46936]
  (S)-2-amino-6-oxohexanoate + NAD(+) + H2O = L-2-aminoadipate + NADH + 2 H(+) [RHEA:12308]
Step 1 of 3: L-aminoadipate-semialdehyde dehydrogenase (EC 1.2.1.31); L-2-aminoadipate reductase (EC 1.2.1.95). Genes: SAPIO_CDS6728 (A0A084G341)
  (S)-2-amino-6-oxohexanoate + NAD(+) + H2O = L-2-aminoadipate + NADH + 2 H(+) [RHEA:12308]
  (S)-2-amino-6-oxohexanoate + NADP(+) + H2O = L-2-aminoadipate + NADPH + 2 H(+) [RHEA:12304]
  (S)-2-amino-6-oxohexanoate + AMP + diphosphate + NADP(+) = L-2-aminoadipate + NADPH + ATP + H(+) [RHEA:46936]
Step 3 of 3: saccharopine dehydrogenase (NAD(+), L-lysine-forming) (EC 1.5.1.7). Genes: SAPIO_CDS0173 (A0A084GHP3)
  L-saccharopine + NAD(+) + H2O = L-lysine + 2-oxoglutarate + NADH + H(+) [RHEA:12440]

Pathway: L-lysine biosynthesis via AAA pathway (amino-acid biosynthesis) in Scedosporium apiospermum.
